Organism: Acidocella aromatica. Proteins placed by automatic annotation (unreviewed entries).

Member: 6-carboxytetrahydropterin synthase (EC 4.1.2.50). Genes: HNP71_000395 (A0A840VKR8)
  7,8-dihydroneopterin 3'-triphosphate + H2O = 6-carboxy-5,6,7,8-tetrahydropterin + triphosphate + acetaldehyde + 2 H(+) [RHEA:27966]
Member: 7-carboxy-7-deazaguanine synthase (EC 4.3.99.3). Genes: queE (HNP71_000396, A0A840VPE5)
  6-carboxy-5,6,7,8-tetrahydropterin + H(+) = 7-carboxy-7-carbaguanine + NH4(+) [RHEA:27974]
Member: 7-cyano-7-deazaguanine synthase (EC 6.3.4.20). Genes: queC (HNP71_000394, A0A840VL12)
  7-carboxy-7-carbaguanine + NH4(+) + 2 ATP = 7-cyano-7-carbaguanine + 2 AMP + 2 diphosphate + 2 H(+) [RHEA:27982]

Pathway: 7-cyano-7-deazaguanine biosynthesis (purine metabolism) in Acidocella aromatica.
